Pathway: Starch and sucrose metabolism - Candidatus Ponderosibacter sp. Uisw_141_02
KEGG pathway pond00500
Organism: Candidatus Ponderosibacter sp. Uisw_141_02 (Prokaryotes > Bacteria > Alphaproteobacteria > Ponderosibacter)
The steps and any description are KEGG's general ones. This genome's genes are matched to them by orthology.
Only part of this genome's gene assignments is listed here.
Class: Metabolism > Carbohydrate metabolism

Reactions
  D-Glucose => D-Glucose 6-phosphate. ATP + D-Glucose <=> ADP + D-Glucose 6-phosphate (R00299, EC 2.7.1.2). Catalysed by glucokinase: ABXT40_09915.
  D-Glucose 6-phosphate <=> D-Fructose 6-phosphate (R00771, EC 5.3.1.9). Catalysed by glucose-6-phosphate isomerase: pgi (ABXT40_00480).
